# RNA processing > organelle machinery > RNA modification > C-to-U RNA editing > PPR-type RNA editing factor activities > RNA editing factor (OTP72)

Organism: Durio zibethinus
Source: MapMan bin assignment (PLAZA 5.0)

Genes assigned to this bin (1):
- Duzib177G0018

Identifier: 16.11.3.3.4.26
Parent bin: RNA processing > organelle machinery > RNA modification > C-to-U RNA editing > PPR-type RNA editing factor activities
